Regulation of seed germination and coleoptile growth under submergence and normal gravity environment

Organism: Selaginella moellendorffii
Source: Plant Reactome R-SMO-9826782; GO: gravitropism (GO:0009630)

Inferred computationally, by protein orthology, from the curated rice pathway; names of forms and residue numbers follow that pathway's proteins.

Parent pathway: Gravitropism under normal or artificial gravity environments

Steps (the source gives no order; links and order are inferred where one step's product is used by another):

1. Expression of EREBP129
Outputs: Homologues of EREBP129
Takes place in: nucleoplasm
Where:
  Homologues of EREBP129 = any of EREBP129 (SELMODRAFT_133669), EREBP129 (SELMODRAFT_110104)
Followed by: step 2

2. Expression of OSWRKY70
Outputs: Homologues of OSWRKY70
Takes place in: nucleoplasm
Activators (+): Homologues of EREBP129
Where:
  Homologues of OSWRKY70 = any of LOC9659839, LOC9639654
Followed by: step 3

3. Expression of OSWRKY24
Outputs: Homologues of OSWRKY24
Takes place in: nucleoplasm
Activators (+): Homologues of OSWRKY24 | Homologues of OSWRKY70
Where:
  Homologues of OSWRKY24 = any of LOC9659839, LOC9639654

4. Expression of NAC77
Outputs: Homologues of NAC77
Takes place in: nucleoplasm
Where:
  Homologues of NAC77 = any of NAC77 (LOC9641791), NAC77 (LOC9657870)
Followed by: step 5

5. Expression of OSNAC1
Outputs: Homologues of OsNAC2
Takes place in: nucleoplasm
Activators (+): Homologues of OsNAC2 | Homologues of NAC77
Where:
  Homologues of OsNAC2 = any of LOC9641791, LOC9657870

6. Expression of DCA1
Outputs: Homologues of DCA1
Takes place in: nucleoplasm
Where:
  Homologues of DCA1 = any of LOC9634665, LOC9660761

7. Expression of Os02g0713700
Outputs: Homologues of Os02g0713700
Takes place in: nucleoplasm
Where:
  Homologues of Os02g0713700 = any of LOC9633798, LOC9638617

8. Expression of OSERF20
Outputs: Homologues of OSERF20
Takes place in: nucleoplasm
Where:
  Homologues of OSERF20 = any of LOC9648846, LOC9657448

9. Expression of OSCOL16
Outputs: Homologues of OSCOL16
Takes place in: nucleoplasm
Where:
  Homologues of OSCOL16 = any of LOC9663215, LOC9658486

Genes (14): LOC9633798, LOC9634665, LOC9638617, LOC9639654, LOC9641791, LOC9648846, LOC9657448, LOC9657870, LOC9658486, LOC9659839, LOC9660761, LOC9663215, SELMODRAFT_110104, SELMODRAFT_133669